# Solute transport > channels > VIC superfamily > voltage-gated potassium cation channel (TPK/KCO)

Organism: Spirodela polyrhiza
Source: MapMan bin assignment (MapMan store resource 545)

Genes assigned to this bin (4):
spipo25g0000400, spipo8g0068300, spipo2g0080200, spipo8g0068400

Identifier: 24.3.2.3
Parent bin: Solute transport > channels > VIC superfamily
